One subsystem of EMBL GEMs endosymbiont TC1 of Trimyema compressum, a genome-scale metabolic model of endosymbiont TC1 of Trimyema compressum: 15 reactions.
The model file names no subsystems; reactions are grouped by the subsystem or pathway that their identifiers have in BiGG, VMH, KEGG or MetaCyc, so a group may be only a fragment of its pathway.

reaction | equation | compartment | EC | gene rule | PMID
LalaDgluMdap (tripeptide) transport via diffusion (extracellular to periplasm) | L-alanine-D-glutamate-meso-2,6-diaminoheptanedioate [extracellular space] <=> L-alanine-D-glutamate-meso-2,6-diaminoheptanedioate [periplasm] | several | - | - | -
5-Dehydro-D-gluconate transport via diffusion (extracellular to periplasm) | 5-Dehydro-D-gluconate [extracellular space] <=> 5-Dehydro-D-gluconate [periplasm] | several | - | - | -
Aminoimidazole riboside transport via diffusion extracellular to periplasm | Aminoimidazole-riboside [extracellular space] <=> Aminoimidazole-riboside [periplasm] | several | - | - | -
GlcNAc-anhMurNAc transport via diffusion (extracellular to periplasm) | N-Acetyl-D-glucosamine(anhydrous)N-Acetylmuramic acid [extracellular space] <=> N-Acetyl-D-glucosamine(anhydrous)N-Acetylmuramic acid [periplasm] | several | - | - | -
Calcium (Ca+2) transport via diffusion (extracellular to periplasm) | Calcium [extracellular space] <=> Calcium [periplasm] | several | 3.6.3.8 | - | -
Cytidine transport via diffusion (extracellular to periplasm) | Cytidine [extracellular space] <=> Cytidine [periplasm] | several | - | - | -
D-arabinose transport via diffusion (extracellular to periplasm) | D Arabinose [extracellular space] <=> D Arabinose [periplasm] | several | - | - | -
Iron (III) transport via diffusion (extracellular to periplasm) | Fe3+ [extracellular space] <=> Fe3+ [periplasm] | several | - | - | -
H2O transport via diffusion (extracellular to periplasm) | H2O [extracellular space] <=> H2O [periplasm] | several | - | none (spontaneous) | -
L-histidine transport via diffusion (extracellular to periplasm) | L-Histidine [extracellular space] <=> L-Histidine [periplasm] | several | - | - | -
Magnesium (Mg+2) transport via diffusion (extracellular to periplasm) | Magnesium [extracellular space] <=> Magnesium [periplasm] | several | - | - | -
Ammonia transport via diffusion (extracellular to periplasm) | Ammonium [extracellular space] <=> Ammonium [periplasm] | several | - | none (spontaneous) | -
Ornithine transport via diffusion (extracellular to periplasm) | Ornithine [extracellular space] <=> Ornithine [periplasm] | several | - | - | -
Pyridoxamine transport via diffusion (extracellular) | Pyridoxamine [extracellular space] <=> Pyridoxamine [periplasm] | several | - | - | -
Spermidine transport via diffusion (extracellular to periplasm) | Spermidine [extracellular space] <=> Spermidine [periplasm] | several | - | - | -

Subsystem: Transport, Outer Membrane Porin